Organism: Pseudomonas vranovensis. Proteins placed by automatic annotation (unreviewed entries).

Sub-pathway: 7,8-diaminononanoate from 8-amino-7-oxononanoate (SAM route)
Step 1 of 1: adenosylmethionine--8-amino-7-oxononanoate transaminase (EC 2.6.1.62). Genes: bioA (BHU25_04155, A0A423DY85)
  (8S)-8-amino-7-oxononanoate + S-adenosyl-L-methionine = S-adenosyl-4-methylsulfanyl-2-oxobutanoate + (7R,8S)-7,8-diammoniononanoate [RHEA:16861]

Sub-pathway: biotin from 7,8-diaminononanoate
Step 1 of 2: dethiobiotin synthase (EC 6.3.3.3). Genes: bioD (BHU25_07715, A0A423DV95)
  (7R,8S)-7,8-diammoniononanoate + CO2 + ATP = (4R,5S)-dethiobiotin + ADP + phosphate + 3 H(+) [RHEA:15805]
Step 2 of 2: biotin synthase (EC 2.8.1.6). Genes: bioB (BHU25_07695, A0A423DV58)
  (4R,5S)-dethiobiotin + (sulfur carrier)-SH + 2 reduced [2Fe-2S]-[ferredoxin] + 2 S-adenosyl-L-methionine = (sulfur carrier)-H + biotin + 2 5'-deoxyadenosine + 2 L-methionine + 2 oxidized [2Fe-2S]-[ferredoxin] [RHEA:22060]

Not placed at a step:
Member: malonyl-[acyl-carrier protein] O-methyltransferase (EC 2.1.1.197). Genes: bioC (BHU25_07710, A0A423DVE5)
  malonyl-[ACP] + S-adenosyl-L-methionine = malonyl-[ACP] methyl ester + S-adenosyl-L-homocysteine [RHEA:17105]
Member: 8-amino-7-oxononanoate synthase (EC 2.3.1.47). Genes: bioF (BHU25_07700, A0A423DV70)
  6-carboxyhexanoyl-[ACP] + L-alanine + H(+) = (8S)-8-amino-7-oxononanoate + holo-[ACP] + CO2 [RHEA:42288]

Pathway: biotin biosynthesis (cofactor biosynthesis) in Pseudomonas vranovensis.
